# Secondary metabolism > terpenoids > isoprenyl diphosphate biosynthesis > farnesyl diphosphate synthase

Organism: Oropetium thomaeum
Source: MapMan bin assignment (PLAZA 5.0)

Genes assigned to this bin (5):
Ot_Chr3_g11508, Ot_Chr6_g01928, Ot_Chr6_gn37099, Ot_Chr3_g26378, Ot_Chr5_gn36260

Identifier: 9.1.3.2
Parent bin: Secondary metabolism > terpenoids > isoprenyl diphosphate biosynthesis
